UMP biosynthesis via de novo pathway in Pseudonocardia hierapolitana

Class: Pyrimidine metabolism. Proteins placed by automatic annotation (unreviewed entries).

Sub-pathway: (S)-dihydroorotate from bicarbonate
Step 1 of 3: carbamoyl-phosphate synthase (glutamine-hydrolyzing) (EC 6.3.5.5); glutaminase (EC 3.5.1.2). Genes: carA (FHX44_116966, A0A561T1N2)
  hydrogencarbonate + L-glutamine + 2 ATP + H2O = carbamoyl phosphate + L-glutamate + 2 ADP + phosphate + 2 H(+) [RHEA:18633]
  L-glutamine + H2O = L-glutamate + NH4(+) [RHEA:15889]
Step 1 of 3: carbamoyl-phosphate synthase (glutamine-hydrolyzing) (EC 6.3.5.5); carbamoyl-phosphate synthase (ammonia) (EC 6.3.4.16). Genes: carB (FHX44_116967, A0A561T1P0)
  hydrogencarbonate + L-glutamine + 2 ATP + H2O = carbamoyl phosphate + L-glutamate + 2 ADP + phosphate + 2 H(+) [RHEA:18633]
  hydrogencarbonate + NH4(+) + 2 ATP = carbamoyl phosphate + 2 ADP + phosphate + 2 H(+) [RHEA:18029]
Step 2 of 3: aspartate carbamoyltransferase (EC 2.1.3.2). Genes: pyrB (FHX44_116964, A0A561T1N3)
  carbamoyl phosphate + L-aspartate = N-carbamoyl-L-aspartate + phosphate + H(+) [RHEA:20013]
Step 3 of 3: dihydroorotase (EC 3.5.2.3). Genes: pyrC (FHX44_116965, A0A561T1N5)
  (S)-dihydroorotate + H2O = N-carbamoyl-L-aspartate + H(+) [RHEA:24296]

Sub-pathway: UMP from orotate
Step 1 of 2: orotate phosphoribosyltransferase (EC 2.4.2.10). Genes: pyrE (FHX44_113606, A0A561SS82)
  orotidine 5'-phosphate + diphosphate = orotate + 5-phospho-alpha-D-ribose 1-diphosphate [RHEA:10380]
Step 2 of 2: orotidine-5'-phosphate decarboxylase (EC 4.1.1.23). Genes: FHX44_116968 (A0A561T1Q6)
  orotidine 5'-phosphate + H(+) = UMP + CO2 [RHEA:11596]

Not placed at a step:
Other members. Genes: FHX44_116985 (A0A561T1Q8)
